A KEGG organism pathway
Organism: Sus scrofa (pig) (Eukaryotes > Animals > Mammals > Artiodactyla)
Genes are placed on KEGG's reference pathway by orthology. The organism may not use every step.

Interactions and regulation (reference wiring, genes placed by orthology):
  EGF activates EGFR, the complex of ERBB2 + EGFR and the complex of EGFR + ERBB3.
  The complex of ERBB2 + EGFR activates JAK1/JAK2, SRC, GAB1, PLCG1/PLCG2 and SHC1 group (SHC1, SHC2, SHC3, SHC4).
  SRC activates STAT3 by phosphorylation.
  JAK1/JAK2 activates STAT3 by phosphorylation.
  STAT3 binds STAT3.
  GAB1 activates PIK3CD group (PIK3CD, PIK3CA, PIK3CB, PIK3CG, PIK3R3, PIK3R1, PIK3R2, PIK3R5).
  PIK3CD group activates Phosphatidylinositol-3,4,5-trisphosphate.
  Phosphatidylinositol-3,4,5-trisphosphate activates AKT1/AKT2/AKT3.
  AKT1/AKT2/AKT3 activates MTOR by phosphorylation.
  AKT1/AKT2/AKT3 inhibits BAD, GSK3B and FOXO3 by phosphorylation.
  FOXO3 induces expression of BCL2L11.
  MTOR activates RPS6KB1/RPS6KB2 by phosphorylation.
  MTOR inhibits EIF4EBP1 by phosphorylation.
  RPS6KB1/RPS6KB2 activates RPS6.
  EIF4EBP1 inhibits EIF4E/EIF4E2/EIF4E1B.
  SHC1 group activates GRB2.
  GRB2 activates SOS2/SOS1.
  SOS2/SOS1 activates HRAS/KRAS/NRAS.
  HRAS/KRAS/NRAS activates BRAF/RAF1/ARAF.
  BRAF/RAF1/ARAF activates MAP2K1/MAP2K2 by phosphorylation.
  MAP2K1/MAP2K2 activates MAPK1/MAPK3 by phosphorylation.
  MAPK1/MAPK3 inhibits BCL2L11 by phosphorylation.
  BCL2L11 activates BAX.
  BCL2L11 inhibits BCL2L1 and BCL2.
  BCL2L1 inhibits BAX.
  BCL2 inhibits BAX.
  PLCG1/PLCG2 activates Diacylglycerol.
  Diacylglycerol activates PRKCA/PRKCB/PRKCG.
  PRKCA/PRKCB/PRKCG indirectly activates BRAF/RAF1/ARAF.
  EGFR activates JAK1/JAK2, SRC, GAB1, PLCG1/PLCG2 and SHC1 group.
  The complex of EGFR + ERBB3 activates JAK1/JAK2, SRC, GAB1, PLCG1/PLCG2 and SHC1 group.
  TGFA activates EGFR, the complex of ERBB2 + EGFR and the complex of EGFR + ERBB3.
  Gefitinib (JP19/USAN/INN) inhibits EGFR (this link is lost in the disease state).
  Erlotinib (INN) inhibits EGFR (this link is lost in the disease state).
  NRG1/NRG2 activates the complex of EGFR + ERBB3 and the complex of ERBB3 + ERBB2.
  The complex of ERBB3 + ERBB2 activates JAK1/JAK2, SRC, GAB1, PLCG1/PLCG2 and SHC1 group.
  PTEN inhibits Phosphatidylinositol-3,4,5-trisphosphate (this link is lost in the disease state).
  HGF activates the complex of MET + ERBB3 and MET.
  MET activates ERBB3 by phosphorylation.
  MET activates JAK1/JAK2, SRC, GAB1, PLCG1/PLCG2 and SHC1 group.
  The complex of MET + ERBB3 activates JAK1/JAK2, SRC, GAB1, PLCG1/PLCG2 and SHC1 group.
  IGF1 activates IGF1R.
  IGF1R activates JAK1/JAK2, SRC, GAB1, PLCG1/PLCG2 and SHC1 group.
  VEGFA activates KDR.
  KDR activates JAK1/JAK2, SRC, GAB1, PLCG1/PLCG2 and SHC1 group.
  PDGFA/PDGFC/PDGFD activates PDGFRA/PDGFRB.
  PDGFRA/PDGFRB activates JAK1/JAK2, SRC, GAB1, PLCG1/PLCG2 and SHC1 group.
  NF1 inhibits HRAS/KRAS/NRAS (this link is lost in the disease state).
  FGF2 activates FGFR2/FGFR3.
  FGFR2/FGFR3 activates JAK1/JAK2, SRC, GAB1, PLCG1/PLCG2 and SHC1 group.
  GAS6 activates AXL.
  AXL activates JAK1/JAK2, SRC, GAB1, PLCG1/PLCG2 and SHC1 group.
  IL6 activates IL6R.
  IL6R activates JAK1/JAK2, SRC, GAB1, PLCG1/PLCG2 and SHC1 group.

Genes:
  PIK3CD (100518131): phosphatidylinositol 4,5-bisphosphate 3-kinase catalytic subunit delta isoform isoform X1 [K00922; EC 2.7.1.153]
  PIK3CA (100621789): phosphatidylinositol 4,5-bisphosphate 3-kinase catalytic subunit alpha isoform [K00922; EC 2.7.1.153]
  PIK3CB (100622559): phosphatidylinositol 4,5-bisphosphate 3-kinase catalytic subunit beta isoform isoform X1 [K00922; EC 2.7.1.153]
  PIK3CG (396979): phosphatidylinositol 4,5-bisphosphate 3-kinase catalytic subunit gamma isoform [K00922; EC 2.7.1.153]
  PTEN (100156264): phosphatidylinositol 3,4,5-trisphosphate 3-phosphatase and dual-specificity protein phosphatase PTEN [K01110; EC 3.1.3.16, 3.1.3.48, 3.1.3.67]
  PLCG1 (100152497): 1-phosphatidylinositol 4,5-bisphosphate phosphodiesterase gamma-1 isoform X1 [K01116; EC 3.1.4.11]
  BAD (100521065): LOW QUALITY PROTEIN: bcl2-associated agonist of cell death [K02158]
  BAX (396633): apoptosis regulator BAX isoform X1 [K02159]
  BCL2 (100049703): apoptosis regulator Bcl-2 isoform X1 [K02161]
  PIK3R3 (100511937): phosphatidylinositol 3-kinase regulatory subunit gamma isoform X1 [K02649]
  PIK3R1 (100623707): phosphatidylinositol 3-kinase regulatory subunit alpha isoform X2 [K02649]
  PIK3R2 (100739510): phosphatidylinositol 3-kinase regulatory subunit beta [K02649]
  PIK3R5 (396851): phosphoinositide 3-kinase regulatory subunit 5 [K02649]
  PRKCA (397184): LOW QUALITY PROTEIN: protein kinase C alpha type [K02677; EC 2.7.11.13]
  HRAS (110259208): GTPase HRas isoform X1 [K02833]
  RPS6 (100038023): small subunit ribosomal protein S6e [K02991]
  GSK3B (100126852): glycogen synthase kinase-3 beta [K03083; EC 2.7.11.26]
  SOS2 (100156602): son of sevenless homolog 2 [K03099]
  SOS1 (100520187): son of sevenless homolog 1 isoform X1 [K03099]
  EIF4E (100038030): eukaryotic translation initiation factor 4E isoform X2 [K03259]
  EIF4E2 (100101924): eukaryotic translation initiation factor 4E type 2 [K03259]
  EIF4E1B (100523233): eukaryotic translation initiation factor 4E type 1B isoform X2 [K03259]
  EGF (397083): pro-epidermal growth factor precursor [K04357]
  PDGFA (100519764): platelet-derived growth factor subunit A isoform X5 [K04359]
  EGFR (397070): epidermal growth factor receptor precursor [K04361; EC 2.7.10.1]
  PDGFRA (100627123): platelet-derived growth factor receptor alpha precursor [K04363; EC 2.7.10.1]
  GRB2 (100192436): growth factor receptor-bound protein 2 [K04364]
  BRAF (100514612): serine/threonine-protein kinase B-raf isoform X6 [K04365; EC 2.7.11.1]
  RAF1 (100737448): RAF proto-oncogene serine/threonine-protein kinase isoform X1 [K04366; EC 2.7.11.1]
  MAP2K1 (100233191): dual specificity mitogen-activated protein kinase kinase 1 [K04368; EC 2.7.12.2]
  MAP2K2 (100525505): dual specificity mitogen-activated protein kinase kinase 2 [K04369; EC 2.7.12.2]
  MAPK1 (100153927): mitogen-activated protein kinase 1 [K04371; EC 2.7.11.24]
  MAPK3 (445013): mitogen-activated protein kinase 3 [K04371; EC 2.7.11.24]
  JAK2 (397201): tyrosine-protein kinase JAK2 [K04447; EC 2.7.10.2]
  AKT1 (100126861): RAC-alpha serine/threonine-protein kinase [K04456; EC 2.7.11.1]
  AKT2 (100127478): RAC-beta serine/threonine-protein kinase [K04456; EC 2.7.11.1]
  AKT3 (100513811): RAC-gamma serine/threonine-protein kinase [K04456; EC 2.7.11.1]
  BCL2L1 (397536): bcl-2-like protein 1 [K04570]
  RPS6KB1 (100127158): ribosomal protein S6 kinase beta-1 isoform X1 [K04688; EC 2.7.11.1]
  RPS6KB2 (100512153): ribosomal protein S6 kinase beta-2 isoform X1 [K04688; EC 2.7.11.1]
  STAT3 (733648): signal transducer and activator of transcription 3 [K04692]
  IL6R (399522): interleukin-6 receptor subunit alpha precursor [K05055]
  ERBB2 (100516641): receptor tyrosine-protein kinase erbB-2 precursor [K05083; EC 2.7.10.1]
  ERBB3 (100525045): receptor tyrosine-protein kinase erbB-3 [K05084; EC 2.7.10.1]
  IGF1R (397350): insulin-like growth factor 1 receptor precursor [K05087; EC 2.7.10.1]
  PDGFRB (102166564): platelet-derived growth factor receptor beta [K05089; EC 2.7.10.1]
  FGFR2 (396762): fibroblast growth factor receptor 2 precursor [K05093; EC 2.7.10.1]
  FGFR3 (100514115): fibroblast growth factor receptor 3 isoform X1 [K05094; EC 2.7.10.1]
  KDR (397311): vascular endothelial growth factor receptor 2 isoform X2 [K05098; EC 2.7.10.1]
  MET (654328): hepatocyte growth factor receptor precursor [K05099; EC 2.7.10.1]
  AXL (100144875): tyrosine-protein kinase receptor UFO precursor [K05115; EC 2.7.10.1]
  IL6 (399500): interleukin-6 precursor [K05405]
  VEGFA (397157): vascular endothelial growth factor A precursor [K05448]
  PDGFC (100515267): platelet-derived growth factor C isoform X1 [K05450]
  PDGFD (100524161): LOW QUALITY PROTEIN: platelet-derived growth factor D [K05450]
  NRG1 (102164569): pro-neuregulin-1, membrane-bound isoform isoform X1 [K05455]
  NRG2 (100625643): pro-neuregulin-2, membrane-bound isoform [K05456]
  IGF1 (397491): insulin-like growth factor I precursor [K05459]
  HGF (100525120): hepatocyte growth factor isoform X3 [K05460]
  GAS6 (100519331): growth arrest-specific protein 6 precursor [K05464]
  SRC (100154503): proto-oncogene tyrosine-protein kinase Src isoform X3 [K05704; EC 2.7.10.2]
  PLCG2 (100518663): 1-phosphatidylinositol 4,5-bisphosphate phosphodiesterase gamma-2 isoform X1 [K05859; EC 3.1.4.11]
  SHC1 (100156321): SHC-transforming protein 1 isoform X2 [K06279]
  MTOR (100127359): serine/threonine-protein kinase mTOR [K07203; EC 2.7.11.1]
  EIF4EBP1 (100627508): eukaryotic translation initiation factor 4E-binding protein 1 [K07205]
  KRAS (100518251): GTPase KRas isoform X2 [K07827]
  NRAS (100739349): GTPase NRas precursor [K07828]
  NF1 (100526136): LOW QUALITY PROTEIN: neurofibromin [K08052]
  TGFA (397484): protransforming growth factor alpha precursor [K08774]
  ARAF (397601): serine/threonine-protein kinase A-Raf [K08845; EC 2.7.11.1]
  FOXO3 (733621): forkhead box protein O3 [K09408]
  GAB1 (100511026): LOW QUALITY PROTEIN: GRB2-associated-binding protein 1 [K09593]
  JAK1 (397202): tyrosine-protein kinase JAK1 [K11217; EC 2.7.10.2]
  BCL2L11 (396632): bcl-2-like protein 11 isoform 2 [K16341]
  SHC2 (110259382): SHC-transforming protein 2 [K17447]
  SHC3 (102164918): SHC-transforming protein 3 isoform X1 [K17448]
  SHC4 (100526147): SHC-transforming protein 4 isoform X1 [K17449]
  FGF2 (397643): fibroblast growth factor 2 [K18497]
  PRKCB (100522792): protein kinase C beta type isoform X1 [K19662; EC 2.7.11.13]
  PRKCG (100518074): protein kinase C gamma type isoform X3 [K19663; EC 2.7.11.13]

The pathway described above: EGFR tyrosine kinase inhibitor resistance - Sus scrofa (pig)
KEGG pathway ssc01521
Class: Human Diseases > Drug resistance: antineoplastic

EGFR is a tyrosine kinase that participates in the regulation of cellular homeostasis. EGFR also serves as a stimulus for cancer growth. EGFR gene mutations and protein overexpression, both of which activate down- stream pathways, are associated with cancers, especially lung cancer. Several tyrosine kinase inhibitor (TKI) therapies against EGFR are currently administered and are initially effective in cancer patients who have EGFR mutations or aberrant activation of EGFR. However, the development of TKI resistance is common and results in the recurrence of tumors. Studies over the last decade have identified mechanisms that drive resistance to EGFR TKI treatment. Most outstanding mechanisms are: the secondary EGFR mutation (T790M), activation of alternative pathways (c-Met, HGF, AXL), aberrance of the downstream pathways (K-RAS mutations, loss of PTEN), impairment of the EGFR-TKIs-mediated apoptosis pathway (BCL2-like 11/BIM deletion polymorphism), histologic transformation, etc.
